# Propanoate metabolism - Microbulbifer agarilyticus
KEGG pathway maga00640
Organism: Microbulbifer agarilyticus (Prokaryotes > Bacteria > other Gammaproteobacteria > Microbulbifer)
Derived from the reference map by orthology, which does not show that the pathway is active here.
Only part of this genome's gene assignments is listed here.
Class: Metabolism > Carbohydrate metabolism

Reactions:
- Propenoyl-CoA <=> 3-Hydroxypropionyl-CoA. 3-Hydroxypropionyl-CoA <=> Propenoyl-CoA + H2O (R03045, EC 4.2.1.17). Catalysed by 3-hydroxyacyl-CoA dehydrogenase / enoyl-CoA hydratase / 3-hydroxybutyryl-CoA epimerase: Mag101_11345; 3-hydroxyacyl-CoA dehydrogenase / enoyl-CoA hydratase / 3-hydroxybutyryl-CoA epimerase / enoyl-CoA isomerase: Mag101_06890.
- 3-Oxopropanoate => Acetyl-CoA. 3-Oxopropanoate + CoA + NAD+ <=> Acetyl-CoA + CO2 + NADH + H+ (R00705, EC 1.2.1.18, 1.2.1.27). Catalysed by malonate-semialdehyde dehydrogenase (acetylating) / methylmalonate-semialdehyde dehydrogenase: Mag101_02195, Mag101_11080.
- 3-Oxopropanoate => Acetyl-CoA. 3-Oxopropanoate + CoA + NADP+ <=> Acetyl-CoA + CO2 + NADPH + H+ (R00706, EC 1.2.1.18). Catalysed by malonate-semialdehyde dehydrogenase (acetylating) / methylmalonate-semialdehyde dehydrogenase: Mag101_02195, Mag101_11080.
- Oxaloacetate + Propanoyl-CoA <=> 2-Methylcitrate. 2-Methylcitrate + CoA <=> Propanoyl-CoA + Oxaloacetate + H2O (R00931, EC 2.3.3.5). Catalysed by 2-methylcitrate synthase: Mag101_07860.
- 2-Methylcitrate => 2-Methyl-trans-aconitate. 2-Methylcitrate <=> 2-Methyl-trans-aconitate + H2O (R11263, EC 4.2.1.117). Catalysed by 2-methylcitrate dehydratase (2-methyl-trans-aconitate forming): Mag101_07865.
- (Z)-But-2-ene-1,2,3-tricarboxylate <=> (2S,3R)-3-Hydroxybutane-1,2,3-tricarboxylate. (2S,3R)-3-Hydroxybutane-1,2,3-tricarboxylate <=> (Z)-But-2-ene-1,2,3-tricarboxylate + H2O (R04425, EC 4.2.1.99). Catalysed by aconitate hydratase 2 / 2-methylisocitrate dehydratase: Mag101_07145.
- (2S,3R)-3-Hydroxybutane-1,2,3-tricarboxylate <=> Succinate. (2S,3R)-3-Hydroxybutane-1,2,3-tricarboxylate <=> Pyruvate + Succinate (R00409, EC 4.1.3.30). Catalysed by isocitrate/methylisocitrate lyase: Mag101_08700; methylisocitrate lyase: Mag101_07855.
- Propanoyl-CoA <=> Propionyladenylate. Propionyladenylate + CoA <=> AMP + Propanoyl-CoA (R00926, EC 6.2.1.1). Catalysed by acetyl-CoA synthetase: Mag101_16170.
- Propionyladenylate <=> Propanoate. ATP + Propanoate <=> Diphosphate + Propionyladenylate (R01354, EC 6.2.1.1). Catalysed by acetyl-CoA synthetase: Mag101_16170.
- Propanoyl phosphate <=> Propanoyl-CoA. Propanoyl-CoA + Orthophosphate <=> Propanoyl phosphate + CoA (R00921, EC 2.3.1.8). Catalysed by phosphate acetyltransferase: Mag101_08710.
- Thiamin diphosphate + 2-Oxobutanoate => 2-(alpha-Hydroxypropyl)thiamine diphosphate. 2-Oxobutanoate + Thiamin diphosphate <=> 2-(alpha-Hydroxypropyl)thiamine diphosphate + CO2 (R10996, EC 1.2.4.4). Catalysed by 2-oxoisovalerate dehydrogenase E1 component subunit alpha: Mag101_17640; 2-oxoisovalerate dehydrogenase E1 component subunit beta: Mag101_17635.
- 2-(alpha-Hydroxypropyl)thiamine diphosphate + Enzyme N6-(lipoyl)lysine <=> Enzyme N6-(S-propyldihydrolipoyl)lysine + Thiamin diphosphate (R10997, EC 1.2.4.4). Catalysed by 2-oxoisovalerate dehydrogenase E1 component subunit alpha: Mag101_17640; 2-oxoisovalerate dehydrogenase E1 component subunit beta: Mag101_17635.
- Enzyme N6-(S-propyldihydrolipoyl)lysine => Enzyme N6-(dihydrolipoyl)lysine + Propanoyl-CoA. Propanoyl-CoA + Enzyme N6-(dihydrolipoyl)lysine <=> CoA + Enzyme N6-(S-propyldihydrolipoyl)lysine (R10998, EC 2.3.1.168). Catalysed by 2-oxoisovalerate dehydrogenase E2 component (dihydrolipoyl transacylase): Mag101_17630.
- Enzyme N6-(dihydrolipoyl)lysine => Enzyme N6-(lipoyl)lysine. Enzyme N6-(dihydrolipoyl)lysine + NAD+ <=> Enzyme N6-(lipoyl)lysine + NADH + H+ (R07618, EC 1.8.1.4). Catalysed by dihydrolipoyl dehydrogenase: Mag101_05130, Mag101_11230.
- Propanoate <=> Propanoyl phosphate. ATP + Propanoate <=> ADP + Propanoyl phosphate (R01353, EC 2.7.2.1). Catalysed by acetate kinase: Mag101_08705.
- 3-Oxopropanoate <=> beta-Alanine. L-Alanine + 3-Oxopropanoate <=> Pyruvate + beta-Alanine (R00907, EC 2.6.1.18). Catalysed by beta-alanine--pyruvate transaminase: Mag101_01835, Mag101_02200.
- Acetyl-CoA => Malonyl-CoA. ATP + Acetyl-CoA + HCO3- <=> ADP + Orthophosphate + Malonyl-CoA (R00742, EC 6.4.1.2). Catalysed by acetyl-CoA carboxylase, biotin carboxylase subunit: Mag101_15795; acetyl-CoA carboxylase carboxyl transferase subunit alpha: Mag101_12570; acetyl-CoA carboxylase carboxyl transferase subunit beta: Mag101_11605.
- (S)-Methylmalonate semialdehyde => Propanoyl-CoA. (S)-Methylmalonate semialdehyde + CoA + NAD+ <=> Propanoyl-CoA + CO2 + NADH + H+ (R00935, EC 1.2.1.27). Catalysed by malonate-semialdehyde dehydrogenase (acetylating) / methylmalonate-semialdehyde dehydrogenase: Mag101_02195, Mag101_11080.
- Succinate <=> Succinyl-CoA. ATP + Succinate + CoA <=> ADP + Orthophosphate + Succinyl-CoA (R00405, EC 6.2.1.5). Catalysed by succinyl-CoA synthetase alpha subunit: Mag101_05140; succinyl-CoA synthetase beta subunit: Mag101_05135.
- Glycerone phosphate => Methylglyoxal. Glycerone phosphate <=> Methylglyoxal + Orthophosphate (R01016, EC 4.2.3.3). Catalysed by methylglyoxal synthase: Mag101_14240.

Modules complete in this genome:
- Methylcitrate cycle (M00982)
